Trans-zeatin biosynthesis

Organism: Oryza punctata
Source: Plant Reactome R-OPU-1119413; GO: trans-zeatin biosynthetic process (GO:0033466)

Inferred computationally, by protein orthology, from the curated rice pathway; names of forms and residue numbers follow that pathway's proteins.

Parent pathway: Hormone signaling, transport, and metabolism; Regulation of leaf development

Steps (the source gives no order):

1. isopentenyladenosine-5'-monophosphate+H2O->isopentenyladenine+D-ribose-5-phosphate
Equation: isopentenyladenosine-5'-monophosphate + H2O -> isopentenyladenine + R5P
Compartment: cytosol
Catalyst: OPUNC09G08260
Where:
  isopentenyladenosine-5'-monophosphate = N(6)-(dimethylallyl)adenosine 5'-monophosphate
  isopentenyladenine = N(6)-dimethylallyladenine
  R5P = D-ribofuranose 5-phosphate(2-)

2. trans-zeatin riboside monophosphate->trans-zeatin+D-ribose-5-phosphate
Equation: trans-zeatin riboside monophosphate -> trans-zeatin + R5P
Compartment: cytosol
Catalyst: OPUNC09G08260
Where:
  trans-zeatin riboside monophosphate = 9-ribosyl-trans-zeatin 5'-monophosphate

Members (1): OPUNC09G08260